Glycerol degradation via glycerol kinase pathway in Ureibacillus sinduriensis BLB-1 = JCM 15800

Class: Polyol metabolism. Proteins placed by automatic annotation (unreviewed entries).

Sub-pathway: sn-glycerol 3-phosphate from glycerol
Step 1 of 1: glycerol kinase (EC 2.7.1.30). Genes: glpK (CD33_14545, A0A0A3HUR0), glpK (CD33_16245, A0A0A3HWB2), glpK (CD33_02065, A0A0A3HZG0)
  glycerol + ATP = sn-glycerol 3-phosphate + ADP + H(+) [RHEA:21644]

Sub-pathway: glycerone phosphate from sn-glycerol 3-phosphate (anaerobic route)
Step 1 of 1: glycerol-3-phosphate dehydrogenase (EC 1.1.5.3). Genes: CD33_18660 (A0A0A3HN73), CD33_14560 (A0A0A3HX59)
  a quinone + sn-glycerol 3-phosphate = dihydroxyacetone phosphate + a quinol [RHEA:18977]
